Organism: Isoptericola dokdonensis DS-3. Proteins placed by automatic annotation (unreviewed entries).

Sub-pathway: glycine from L-serine
Step 1 of 1: glycine hydroxymethyltransferase (EC 2.1.2.1). Genes: glyA1 (I598_1448, A0A161IH98)
  (6R)-5,10-methylene-5,6,7,8-tetrahydrofolate + glycine + H2O = (6S)-5,6,7,8-tetrahydrofolate + L-serine [RHEA:15481]

Pathway: glycine biosynthesis (amino-acid biosynthesis) in Isoptericola dokdonensis DS-3.
